Glycolysis in Jiella pelagia HL-NP1

Genome GCF_026898155.1 (Alphaproteobacteria); 10 of 18 orthologous groups present.

- Glk, Glucokinase (COG0837; EC 2.7.1.2): OH818_RS14075 (WP_268883527.1, 341 aa)
- Pgi, Glucose-6-phosphate isomerase (COG0166; EC 5.3.1.9): OH818_RS05720 (WP_268883636.1, 535 aa)
- OxdD, Oxalate decarboxylase/archaeal phosphoglucose isomerase (COG2140; EC 5.3.1.9): OH818_RS05950 (WP_268882178.1, 211 aa)
- RbsK, 6-phosphofructokinase, ribokinase family (COG0524; EC 2.7.1.11): OH818_RS00965 (WP_268879205.1, 635 aa), OH818_RS02900 (WP_268881712.1, 312 aa), OH818_RS10405 (WP_268882919.1, 316 aa), OH818_RS17860 (WP_268879853.1, 315 aa), OH818_RS18325 (WP_268879926.1, 301 aa), OH818_RS18725 (WP_268879994.1, 641 aa), OH818_RS23885 (WP_268880821.1, 272 aa), OH818_RS25025 (WP_268880943.1, 307 aa)
- Fba, Fructose bisphosphate aldolase, class II (COG0191; EC 4.1.2.13): OH818_RS23250 (WP_268880717.1, 361 aa)
- FbaB, Fructose bisphosphate aldolase, class IA (COG1830; EC 4.1.2.13): OH818_RS02905 (WP_163464296.1, 266 aa), OH818_RS05650 (WP_268882135.1, 303 aa)
- TpiA, Triosephosphate isomerase (COG0149; EC 5.3.1.1): OH818_RS08300 (WP_268882575.1, 253 aa)
- GapA, Glyceraldehyde-3-phosphate dehydrogenase (COG0057; EC 1.2.1.12): OH818_RS08805 (WP_268882649.1, 338 aa), OH818_RS22810 (WP_268880652.1, 343 aa), OH818_RS24215 (WP_187391756.1, 350 aa)
- Pgk, 3-phosphoglycerate kinase (COG0126; EC 2.7.2.3): OH818_RS21720 (WP_268880484.1, 397 aa)
- PykF, Pyruvate kinase (COG0469; EC 2.7.1.40): OH818_RS27090 (WP_268881280.1, 478 aa)
Not found in this genome: Hxk (COG5026), PfkA (COG0205), Pfk2 (COG4809), Fba1 (COG3588), GpmA (COG0588), GpmI (COG0696), ApgM (COG3635), Eno (COG0148)
